Organism: Bacteroides caccae CL03T12C61. Proteins placed by automatic annotation (unreviewed entries).

Sub-pathway: FAD from FMN
Step 1 of 1: FAD synthase (EC 2.7.7.2); riboflavin kinase (EC 2.7.1.26). Genes: HMPREF1061_04530 (I8UTH0)
  FMN + ATP + H(+) = FAD + diphosphate [RHEA:17237]
  riboflavin + ATP = FMN + ADP + H(+) [RHEA:14357]

Pathway: FAD biosynthesis (cofactor biosynthesis) in Bacteroides caccae CL03T12C61.
